3-Phosphoglycerate Dehydrogenase Deficiency (SMP0120653, PW121909)

Organism: Mus musculus
Category: Metabolite Pathway / Disease

Summary:
3-Phosphoglycerate dehydrogenase deficiency is a disorder of L-serine biosynthesis that is characterized by congenital microcephaly, psychomotor retardation, and seizures.The disorder is caused by homozygous or compound heterozygous or homozygous mutation in the gene encoding phosphoglycerate dehydrogenase on chromosome 1p12. Defects in the gene lead to a decrease of Glycine and Serine.

Reactions and transport:
1. Adenosine triphosphate + Glyceric acid <=> Adenosine diphosphate + 3-Phosphoglyceric acid; EC 2.7.1.31; in Cytosol
2. NAD + 3-Phosphoglyceric acid <=> NADH + Phosphohydroxypyruvic acid; catalysed by D-3-phosphoglycerate dehydrogenase (Phgdh); EC 1.1.1.95; in Cytosol
3. Phosphohydroxypyruvic acid + L-Glutamic acid <=> Oxoglutaric acid + Phosphoserine; catalysed by Phosphoserine aminotransferase (Psat1); EC 2.6.1.52; in Cytosol
4. Phosphoserine + Water => Phosphate + L-Serine; catalysed by Phosphoserine phosphatase (Psph); EC 3.1.3.3; in Cytosol
5. L-Serine <=> Ammonia + Pyruvic acid; catalysed by L-serine dehydratase/L-threonine deaminase (Srr); in Cytosol
6. L-Serine + Pyruvic acid <=> Hydroxypyruvic acid + L-Alanine; catalysed by Serine--pyruvate aminotransferase (Agxt); in Mitochondrion
7. L-Serine => D-Serine; catalysed by L-serine dehydratase/L-threonine deaminase (Sds); in Cytosol
8. L-Serine + Homocysteine => Water + L-Cystathionine; catalysed by Cystathionine beta-synthase (Cbs); EC 4.2.1.22; in Cytosol
9. L-Cystathionine + Water => L-Cysteine + Ammonia + 2-Ketobutyric acid; catalysed by Cystathionine gamma-lyase (Cth); EC 4.4.1.1; in Cytosol
10. Adenosine triphosphate + L-Serine + L-Seryl-tRNA => Adenosine monophosphate + L-Seryl-tRNA(Ser) + Pyrophosphate; catalysed by Serine--tRNA ligase, cytoplasmic (Sars1); EC 6.1.1.11; in Cytoplasm
11. Betaine + Homocysteine => Dimethylglycine + L-Methionine; catalysed by Betaine--homocysteine S-methyltransferase 1 (Bhmt2); EC 2.1.1.5; in Cytosol
12. Water + Dimethylglycine => Sarcosine + Formaldehyde; catalysed by Pyruvate dehydrogenase phosphatase regulatory subunit, mitochondrial (Pdpr); EC 1.5.8.4; in Mitochondrion
13. Water + Sarcosine => Glycine + Formaldehyde; catalysed by Pyruvate dehydrogenase phosphatase regulatory subunit, mitochondrial (Pdpr); EC 1.5.8.3; in Mitochondrial Matrix
14. Succinyl-CoA + Glycine => Coenzyme A + 5-Aminolevulinic acid; catalysed by Serine palmitoyltransferase 3 (Sptlc3); EC 2.3.1.37; in Mitochondrion
15. Glycine + Pyruvic acid <=> L-Alanine + Glyoxylic acid; catalysed by Serine--pyruvate aminotransferase (Agxt); in Mitochondrion
16. Glycine + L-Arginine <=> Orotidylic acid + Guanidoacetic acid; catalysed by Glycine amidinotransferase, mitochondrial (Gatm); EC 2.1.4.1; in Mitochondrion
17. S-Adenosylhomocysteine + Guanidoacetic acid => Creatine + S-Adenosylmethionine; catalysed by Guanidinoacetate N-methyltransferase (Gamt); EC 2.1.1.2; in Cytosol
18. Glycine + Glycyl-tRNA + Adenosine triphosphate => Adenosine monophosphate + Glycyl-tRNA(Gly) + Pyrophosphate; catalysed by Glycine--tRNA ligase (Gars1); EC 6.1.1.14; in Cytoplasm
19. Acetyl-CoA + Glycine => Coenzyme A + L-2-Amino-3-oxobutanoic acid; catalysed by Serine palmitoyltransferase 3 (Sptlc3); EC 2.3.1.29; in Mitochondrial Matrix
20. L-2-Amino-3-oxobutanoic acid => Carbon dioxide + Aminoacetone; in Mitochondrial Inner Membrane
21. Oxygen + Water + Aminoacetone => Ammonia + Hydrogen peroxide + Pyruvaldehyde; EC 1.4.3.4; in Mitochondrial Outer Membrane
22. NAD + Pyruvaldehyde => Water + Pyruvic acid + NADH; catalysed by Aldehyde dehydrogenase, mitochondrial (Aldh16a1); EC 1.2.1.3; in Mitochondrial Matrix
23. S-Adenosylhomocysteine + Sarcosine <=> Glycine + S-Adenosylmethionine; EC 2.1.1.20; in Cytosol
24. 5,10-Methylene-THF + Glycine + Water <=> L-Serine + Tetrahydrofolic acid; EC 2.1.2.1; in Mitochondrial Matrix
25. Tetrahydrofolic acid + L-Serine <=> Glycine + 5,10-Methylene-THF + Water; catalysed by Serine hydroxymethyltransferase, cytosolic (Shmt1); EC 2.1.2.1; in Cytosol
26. (R)-lipoic acid + Glycine => Carbon dioxide + 8-[(Aminomethyl)sulfanyl]-6-sulfanyloctanoic acid; catalysed by Glycine dehydrogenase [decarboxylating], mitochondrial (Gldc); EC 1.4.4.2; in Mitochondrion
27. 8-[(Aminomethyl)sulfanyl]-6-sulfanyloctanoic acid + Tetrahydrofolic acid => Ammonia + Dihydrolipoate + 5,10-Methylene-THF; catalysed by Aminomethyltransferase, mitochondrial (Amt); EC 2.1.2.10; in Mitochondrion
28. NAD + Dihydrolipoate => (R)-lipoic acid + NADH; catalysed by Glutathione reductase, mitochondrial (Gsr); EC 1.8.1.4; in Mitochondrion

Linked pathways:
Gluconeogenesis (SMP0000128) via 3-Phosphoglyceric acid; Sphingolipid Metabolism (SMP0000034) via L-Serine; Glycolysis (SMP0000040) via 3-Phosphoglyceric acid; Pyruvate Metabolism (SMP0000060) via Pyruvic acid; Cysteine Metabolism (SMP0000013) via L-Cysteine

Proteins:
Glutathione reductase, mitochondrial (Gsr, P47791); Serine hydroxymethyltransferase, cytosolic (Shmt1, P50431); S-methylmethionine--homocysteine S-methyltransferase BHMT2 (Bhmt2, Q91WS4); Cystathionine gamma-lyase (Cth, Q8VCN5); Cystathionine beta-synthase (Cbs, Q91WT9); Serine palmitoyltransferase 3 (Sptlc3, Q8BG54); Pyruvate dehydrogenase phosphatase regulatory subunit, mitochondrial (Pdpr, Q7TSQ8); D-3-phosphoglycerate dehydrogenase (Phgdh, Q61753); Phosphoserine aminotransferase (Psat1, Q99K85); Glycine--tRNA ligase (Gars1, Q9CZD3); L-serine dehydratase/L-threonine deaminase (Sds, Q8VBT2); Phosphoserine phosphatase (Psph, Q99LS3); Serine--tRNA ligase, cytoplasmic (Sars1, P26638); Serine--pyruvate aminotransferase, mitochondrial (Agxt, O35423); Guanidinoacetate N-methyltransferase (Gamt, O35969); Glycine amidinotransferase, mitochondrial (Gatm, Q9D964); Aldehyde dehydrogenase family 16 member A1 (Aldh16a1, Q571I9); Serine racemase (Srr, Q9QZX7); Aminomethyltransferase, mitochondrial (Amt, Q8CFA2); Glycine dehydrogenase (decarboxylating), mitochondrial (Gldc, Q91W43)

Metabolites:
(R)-lipoic acid; 2-Ketobutyric acid; 3-Phosphoglyceric acid; 5,10-Methylene-THF; 5-Aminolevulinic acid; 8-[(Aminomethyl)sulfanyl]-6-sulfanyloctanoic acid; Acetyl-CoA; Adenosine diphosphate; Adenosine monophosphate; Adenosine triphosphate; Aminoacetone; Ammonia; Carbon dioxide; Coenzyme A; Creatine; D-Serine; Dihydrolipoate; Dimethylglycine; Formaldehyde; Glyceric acid; Glycine; Glyoxylic acid; Guanidoacetic acid; Homocysteine; Hydrogen peroxide; Hydroxypyruvic acid; L-2-Amino-3-oxobutanoic acid; L-Alanine; L-Arginine; L-Cystathionine; L-Cysteine; L-Glutamic acid; L-Methionine; L-Serine; NAD; NADH; Orotidylic acid; Oxoglutaric acid; Oxygen; Phosphate; Phosphohydroxypyruvic acid; Phosphoserine; Pyrophosphate; Pyruvaldehyde; Pyruvic acid; S-Adenosylhomocysteine; S-Adenosylmethionine; Sarcosine; Succinyl-CoA; Tetrahydrofolic acid; Water; Betaine

References:
PMID 23564319, PMID 14645240, PMID 19468303, PMID 15489334, PMID 7792602, PMID 7958964, PMID 8058062, PMID 10712613, PMID 16141072